Chromatin organisation > post-translational histone modification > histone lysine methylation > class-I histone methyltransferase activities > PRC2 histone methylation complex > VRN/FIS/EMF core subcomplexes > component EMF2/VRN2/FIS2
Spirodela polyrhiza, MapMan bin assignment (PLAZA 5.0)

Identifier: 12.3.3.2.1.1.3
Parent bin: Chromatin organisation > post-translational histone modification > histone lysine methylation > class-I histone methyltransferase activities > PRC2 histone methylation complex > VRN/FIS/EMF core subcomplexes

Genes assigned to this bin (1):
- Spipo1G0113600
